EMBL GEMs Frankia elaeagni BMG5 12: Glyoxylate Metabolism
Organism: Frankia elaeagni BMG5 12
3 reactions and 3 genes.
The model file names no subsystems; reactions are grouped by the subsystem or pathway that their identifiers have in BiGG, VMH, KEGG or MetaCyc, so a group may be only a fragment of its pathway.

reaction | equation | compartment | EC | gene rule | PMID
GLYCK: Glycerate kinase | ATP + (R)-Glycerate → 3-Phospho-D-glycerate + ADP + H+ | cytosol | 2.7.1.31 | WP_018639651.1 or WP_084692174.1 | -
GLYCLTDx: Glycolate dehydrogenase (NAD) | Glyoxylate + H+ + NADH → Glycolate + NAD+ | cytosol | 1.1.1.79 | WP_018635403.1 | -
OXACOAL | ATP + CoA + Oxalate → AMP + Oxalyl-CoA + Diphosphate | cytosol | 6.2.1.8 | - | -